Organism: Neorhizobium lilium. Proteins placed by automatic annotation (unreviewed entries).

Member: UDP-glucose 4-epimerase (EC 5.1.3.2). Genes: galE (EPK99_14830, A0A3S3RIG8), galE (EPK99_10180, A0A3S3T081)
  UDP-alpha-D-glucose = UDP-alpha-D-galactose [RHEA:22168]

Pathway: galactose metabolism (carbohydrate metabolism) in Neorhizobium lilium.
